MapMan bin: Polyamine metabolism > spermidine biosynthesis > thermospermine synthase
Species: Medicago truncatula
Database: MapMan bin assignment (PLAZA 5.0)
Identifier: 8.2.4
Parent bin: Polyamine metabolism > spermidine biosynthesis

Genes assigned to this bin (3):
- Medtr1g015300
- Medtr3g104960
- Medtr5g006140
